Transport, Inner Membrane in Altererythrobacter ishigakiensis NBRC 107699
Subsystem of EMBL GEMs Altererythrobacter ishigakiensis NBRC 107699, a genome-scale metabolic model of Altererythrobacter ishigakiensis NBRC 107699. It holds 94 reactions and 20 genes.
The model file names no subsystems; reactions are grouped by the subsystem or pathway that their identifiers have in BiGG, VMH, KEGG or MetaCyc, so a group may be only a fragment of its pathway.

1. 2-Acyl-sn-glycero-3-phosphoethanolamine (n-C12:0) transporter via facilitated diffusion (periplasm) (2AGPE120tipp)
   2-Acyl-sn-glycero-3-phosphoethanolamine (n-C12:0) [periplasm] => 2-Acyl-sn-glycero-3-phosphoethanolamine (n-C12:0) [cytosol]

2. 2-Acyl-sn-glycero-3-phosphoethanolamine (n-C14:0) transporter via facilitated diffusion (periplasm) (2AGPE140tipp)
   2-Acyl-sn-glycero-3-phosphoethanolamine (n-C14:0) [periplasm] => 2-Acyl-sn-glycero-3-phosphoethanolamine (n-C14:0) [cytosol]

3. 2-Acyl-sn-glycero-3-phosphoethanolamine (n-C14:1) transporter via facilitated diffusion (periplasm) (2AGPE141tipp)
   2-Acyl-sn-glycero-3-phosphoethanolamine (n-C14:1) [periplasm] => 2-Acyl-sn-glycero-3-phosphoethanolamine (n-C14:1) [cytosol]

4. 2-Acyl-sn-glycero-3-phosphoethanolamine (n-C16:0) transporter via facilitated diffusion (periplasm) (2AGPE160tipp)
   2-Acyl-sn-glycero-3-phosphoethanolamine (n-C16:0) [periplasm] => 2-Acyl-sn-glycero-3-phosphoethanolamine (n-C16:0) [cytosol]

5. 2-Acyl-sn-glycero-3-phosphoethanolamine (n-C16:1) transporter via facilitated diffusion (periplasm) (2AGPE161tipp)
   2-Acyl-sn-glycero-3-phosphoethanolamine (n-C16:1) [periplasm] => 2-Acyl-sn-glycero-3-phosphoethanolamine (n-C16:1) [cytosol]

6. 2-Acyl-sn-glycero-3-phosphoethanolamine (n-C18:0) transporter via facilitated diffusion (periplasm) (2AGPE180tipp)
   2-Acyl-sn-glycero-3-phosphoethanolamine (n-C18:0) [periplasm] => 2-Acyl-sn-glycero-3-phosphoethanolamine (n-C18:0) [cytosol]

7. 2-Acyl-sn-glycero-3-phosphoethanolamine (n-C18:1) transporter via facilitated diffusion (periplasm) (2AGPE181tipp)
   2-Acyl-sn-glycero-3-phosphoethanolamine (n-C18:1) [periplasm] => 2-Acyl-sn-glycero-3-phosphoethanolamine (n-C18:1) [cytosol]

8. 2-Acyl-sn-glycero-3-phosphoglycerol (n-C12:0) transporter via facilitated diffusion (periplasm) (2AGPG120tipp)
   2-Acyl-sn-glycero-3-phosphoglycerol (n-C12:0) [periplasm] => 2-Acyl-sn-glycero-3-phosphoglycerol (n-C12:0) [cytosol]

9. 2-Acyl-sn-glycero-3-phosphoglycerol (n-C14:0) transporter via facilitated diffusion (periplasm) (2AGPG140tipp)
   2-Acyl-sn-glycero-3-phosphoglycerol (n-C14:0) [periplasm] => 2-Acyl-sn-glycero-3-phosphoglycerol (n-C14:0) [cytosol]

10. 2-Acyl-sn-glycero-3-phosphoglycerol (n-C14:1) transporter via facilitated diffusion (periplasm) (2AGPG141tipp)
   2-Acyl-sn-glycero-3-phosphoglycerol (n-C14:1) [periplasm] => 2-Acyl-sn-glycero-3-phosphoglycerol (n-C14:1) [cytosol]

11. 2-Acyl-sn-glycero-3-phosphoglycerol (n-C16:0) transporter via facilitated diffusion (periplasm) (2AGPG160tipp)
   2-Acyl-sn-glycero-3-phosphoglycerol (n-C16:0) [periplasm] => 2-Acyl-sn-glycero-3-phosphoglycerol (n-C16:0) [cytosol]

12. 2-Acyl-sn-glycero-3-phosphoglycerol (n-C16:1) transporter via facilitated diffusion (periplasm) (2AGPG161tipp)
   2-Acyl-sn-glycero-3-phosphoglycerol (n-C16:1) [periplasm] => 2-Acyl-sn-glycero-3-phosphoglycerol (n-C16:1) [cytosol]

13. 2-Acyl-sn-glycero-3-phosphoglycerol (n-C18:0) transporter via facilitated diffusion (periplasm) (2AGPG180tipp)
   2-Acyl-sn-glycero-3-phosphoglycerol (n-C18:0) [periplasm] => 2-Acyl-sn-glycero-3-phosphoglycerol (n-C18:0) [cytosol]

14. 2-Acyl-sn-glycero-3-phosphoglycerol (n-C18:1) transporter via facilitated diffusion (periplasm) (2AGPG181tipp)
   2-Acyl-sn-glycero-3-phosphoglycerol (n-C18:1) [periplasm] => 2-Acyl-sn-glycero-3-phosphoglycerol (n-C18:1) [cytosol]

15. H+/Isovalerate symport (periplasm) (3MBt2pp)
   H+ [periplasm] + 3-Methylbutanoic acid [periplasm] => H+ [cytosol] + 3-Methylbutanoic acid [cytosol]
   Genes: WP_067598382.1

16. Na+/Isovalerate symport (periplasm) (3MBt4pp)
   Sodium [periplasm] + 3-Methylbutanoic acid [periplasm] => Sodium [cytosol] + 3-Methylbutanoic acid [cytosol]
   Genes: WP_067598382.1

17. Acetate reversible transport via proton symport (periplasm) (ACt2rpp)
   Acetate [periplasm] + H+ [periplasm] <=> Acetate [cytosol] + H+ [cytosol]
   Genes: WP_067598382.1

18. Na+/Acetate symport (periplasm) (ACt4pp)
   Acetate [periplasm] + Sodium [periplasm] <=> Acetate [cytosol] + Sodium [cytosol]
   Genes: WP_067598382.1

19. Arginine/agmatine antiport (periplasm) (ARGAGMt7pp)
   Agmatine [cytosol] + L-Arginine [periplasm] <=> L-Arginine [cytosol] + Agmatine [periplasm]
   Genes: WP_067600886.1 or WP_083984827.1

20. L-aspartate transport in via proton symport (periplasm) (ASPt2pp)
   L-Aspartate [periplasm] + H+ [periplasm] => L-Aspartate [cytosol] + H+ [cytosol]
   Genes: WP_067597650.1 or WP_083984877.1

21. Butyrate transport via proton symport, reversible (periplasm) (BUTt2rpp)
   Butyrate (n-C4:0) [periplasm] + H+ [periplasm] <=> Butyrate (n-C4:0) [cytosol] + H+ [cytosol]
   Genes: WP_067598382.1

22. Butyrate transport via sodium symport (periplasm) (BUTt4pp)
   Butyrate (n-C4:0) [periplasm] + Sodium [periplasm] => Butyrate (n-C4:0) [cytosol] + Sodium [cytosol]
   Genes: WP_067598382.1

23. Catechol transport via diffusion   periplasm (CATECHOLtpp)
   Catechol [periplasm] <=> Catechol [cytosol]

24. Choline transport via proton symport (periplasm) (CHLt2pp)
   Choline [periplasm] + H+ [periplasm] => Choline [cytosol] + H+ [cytosol]
   Genes: WP_067601837.1

25. CO2 transporter via diffusion (periplasm) (CO2tpp)
   CO2 [periplasm] <=> CO2 [cytosol]
   Genes: none (spontaneous)

26. L-carnitine outward transport (H+ antiport) (CRNt2rpp)
   L-Carnitine [periplasm] + H+ [periplasm] <=> L-Carnitine [cytosol] + H+ [cytosol]
   Genes: WP_067599703.1

27. D-alanine transport in via proton symport (periplasm) (DALAt2pp)
   D-Alanine [periplasm] + H+ [periplasm] => D-Alanine [cytosol] + H+ [cytosol]

28. 1-deoxy-d-xyluose transport (DXYLUDtpp)
   H+ [periplasm] + 1-deoxy-D-xylulose [periplasm] => 1-deoxy-D-xylulose [cytosol] + H+ [cytosol]

29. Ethanol reversible transport via diffusion (periplasm) (ETOHtrpp)
   Ethanol [periplasm] <=> Ethanol [cytosol]
   Genes: none (spontaneous)

30. Fatty-acid--CoA ligase (isobutanoate transport via vectoral Co-A coupling) (FACOAL40It2pp)
   ATP [cytosol] + CoA [cytosol] + H+ [periplasm] + Isobutyrate [periplasm] => AMP [cytosol] + H+ [cytosol] + Diphosphate [cytosol] + Isobutyryl-CoA [cytosol]
   Genes: WP_067599419.1

31. Fatty-acid--CoA ligase (butanoate transport via vectoral Co-A coupling) (FACOAL40t2pp)
   ATP [cytosol] + CoA [cytosol] + Butyrate (n-C4:0) [periplasm] + H+ [periplasm] => AMP [cytosol] + Butanoyl-CoA [cytosol] + H+ [cytosol] + Diphosphate [cytosol]
   Genes: WP_067599419.1

32. Fatty-acid--CoA ligase (isovalerate transport via vectoral Co-A coupling) (FACOAL50It2pp)
   ATP [cytosol] + CoA [cytosol] + H+ [periplasm] + 3-Methylbutanoic acid [periplasm] => AMP [cytosol] + H+ [cytosol] + Diphosphate [cytosol] + Isovaleryl-CoA [cytosol]
   Genes: WP_067599419.1

33. Iron (II) transport via ABC system (GTP) (periplasm) (FE2Gabcpp)
   GTP [cytosol] + H2O [cytosol] + Fe2+ [periplasm] => Fe2+ [cytosol] + GDP [cytosol] + H+ [cytosol] + Phosphate [cytosol]
   Genes: WP_083984851.1

34. Iron (III) transport via ABC system (GTP) (periplasm) (FE3Gabcpp)
   GTP [cytosol] + H2O [cytosol] + Fe3+ [periplasm] => Fe3+ [cytosol] + GDP [cytosol] + H+ [cytosol] + Phosphate [cytosol]
   Genes: WP_083984851.1

35. Enterochelin transport (secretion) (FEENTERtpp)
   Enterochelin [cytosol] + H+ [periplasm] => H+ [cytosol] + Enterochelin [periplasm]
   Genes: WP_083984742.1

36. Formamide transport (FOAMtrpp)
   Formamide [cytosol] <=> Formamide [periplasm]

37. D-glucose transport in via proton symport (periplasm) (GLCt2pp)
   D-Glucose [periplasm] + H+ [periplasm] => D-Glucose [cytosol] + H+ [cytosol]
   Genes: WP_067597813.1

38. D-glucuronate transport via proton symport, reversible (periplasm) (GLCURt2rpp)
   D-Glucuronate [periplasm] + H+ [periplasm] <=> D-Glucuronate [cytosol] + H+ [cytosol]

39. L-glutamate transport via proton symport, reversible (periplasm) (GLUt2rpp)
   L-Glutamate [periplasm] + H+ [periplasm] <=> L-Glutamate [cytosol] + H+ [cytosol]
   Genes: WP_067597650.1 or WP_083984877.1

40. Glycerol-3-phosphate : phosphate antiporter (periplasm) (GLYC3Pt6pp)
   Phosphate [cytosol] + Glycerol 3-phosphate [periplasm] => Glycerol 3-phosphate [cytosol] + Phosphate [periplasm]

41. Glycerol transport via channel (periplasm) (GLYCtpp)
   Glycerol [cytosol] <=> Glycerol [periplasm]
   Genes: none (spontaneous)

42. Guanine transport via diffusion (periplasm) (GUAtpp)
   Guanine [periplasm] <=> Guanine [cytosol]

43. H2O transport via diffusion (periplasm) (H2Otpp)
   H2O [periplasm] <=> H2O [cytosol]
   Genes: none (spontaneous)

44. Hexanoate transport via proton symport, reversible (periplasm) (HEXt2rpp)
   H+ [periplasm] + Hexanoate (n-C6:0) [periplasm] <=> H+ [cytosol] + Hexanoate (n-C6:0) [cytosol]

45. Hypoxanthine transport (periplasm) (HYXNtpp)
   Hypoxanthine [periplasm] <=> Hypoxanthine [cytosol]

46. Na+/myo-inositol symporter (periplasm) (INOSTt4pp)
   Myo-Inositol [periplasm] + Sodium [periplasm] => Myo-Inositol [cytosol] + Sodium [cytosol]
   Genes: WP_067596446.1

47. Melibiose transport in via symport (periplasm) (MELIBt2pp)
   H+ [periplasm] + Melibiose [periplasm] => H+ [cytosol] + Melibiose [cytosol]
   Genes: WP_083984616.1

48. Methanol reversible transport via diffusion (periplasm) (MEOHtrpp)
   Methanol [periplasm] <=> Methanol [cytosol]
   Genes: none (spontaneous)

49. Oxalate:Formate antiporter (periplasm) (OXFOt4pp)
   Formate [cytosol] + Oxalate [periplasm] <=> Oxalate [cytosol] + Formate [periplasm]

50. Phosphatidate transport via ABC system (n-C12:0, periplasm) (PA120abcpp)
   ATP [cytosol] + H2O [cytosol] + 1,2-didodecanoyl-sn-glycerol 3-phosphate [cytosol] => ADP [cytosol] + H+ [cytosol] + Phosphate [cytosol] + 1,2-didodecanoyl-sn-glycerol 3-phosphate [periplasm]
   Genes: WP_067598310.1 or WP_083984627.1

51. Phosphatidate transport via ABC system (n-C14:0, periplasm) (PA140abcpp)
   ATP [cytosol] + H2O [cytosol] + 1,2-ditetradecanoyl-sn-glycerol 3-phosphate [cytosol] => ADP [cytosol] + H+ [cytosol] + Phosphate [cytosol] + 1,2-ditetradecanoyl-sn-glycerol 3-phosphate [periplasm]
   Genes: WP_067598310.1 or WP_083984627.1

52. Phosphatidate transport via ABC system (n-C14:1, periplasm) (PA141abcpp)
   ATP [cytosol] + H2O [cytosol] + 1,2-ditetradec-7-enoyl-sn-glycerol 3-phosphate [cytosol] => ADP [cytosol] + H+ [cytosol] + Phosphate [cytosol] + 1,2-ditetradec-7-enoyl-sn-glycerol 3-phosphate [periplasm]
   Genes: WP_067598310.1 or WP_083984627.1

53. Phosphatidate transport via ABC system (n-C16:0, periplasm) (PA160abcpp)
   ATP [cytosol] + H2O [cytosol] + 1,2-dihexadecanoyl-sn-glycerol 3-phosphate [cytosol] => ADP [cytosol] + H+ [cytosol] + Phosphate [cytosol] + 1,2-dihexadecanoyl-sn-glycerol 3-phosphate [periplasm]
   Genes: WP_067598310.1 or WP_083984627.1

54. Phosphatidate transport via ABC system (n-C16:1, periplasm) (PA161abcpp)
   ATP [cytosol] + H2O [cytosol] + 1,2-dihexadec-9-enoyl-sn-glycerol 3-phosphate [cytosol] => ADP [cytosol] + H+ [cytosol] + Phosphate [cytosol] + 1,2-dihexadec-9-enoyl-sn-glycerol 3-phosphate [periplasm]
   Genes: WP_067598310.1 or WP_083984627.1

55. Phosphatidate transport via ABC system (n-C18:0, periplasm) (PA180abcpp)
   ATP [cytosol] + H2O [cytosol] + 1,2-dioctadecanoyl-sn-glycerol 3-phosphate [cytosol] => ADP [cytosol] + H+ [cytosol] + Phosphate [cytosol] + 1,2-dioctadecanoyl-sn-glycerol 3-phosphate [periplasm]
   Genes: WP_067598310.1 or WP_083984627.1

56. Phosphatidate transport via ABC system (n-C18:1, periplasm) (PA181abcpp)
   ATP [cytosol] + H2O [cytosol] + 1,2-dioctadec-11-enoyl-sn-glycerol 3-phosphate [cytosol] => ADP [cytosol] + H+ [cytosol] + Phosphate [cytosol] + 1,2-dioctadec-11-enoyl-sn-glycerol 3-phosphate [periplasm]
   Genes: WP_067598310.1 or WP_083984627.1

57. Phosphatidylethanolamine transport via ABC system (n-C12:0, periplasm) (PE120abcpp)
   ATP [cytosol] + H2O [cytosol] + Phosphatidylethanolamine (didodecanoyl, n-C12:0) [cytosol] => ADP [cytosol] + H+ [cytosol] + Phosphate [cytosol] + Phosphatidylethanolamine (didodecanoyl, n-C12:0) [periplasm]
   Genes: WP_067598310.1 or WP_083984627.1

58. Phosphatidylethanolamine transport via ABC system (n-C14:0, periplasm) (PE140abcpp)
   ATP [cytosol] + H2O [cytosol] + Phosphatidylethanolamine (ditetradecanoyl, n-C14:0) [cytosol] => ADP [cytosol] + H+ [cytosol] + Phosphate [cytosol] + Phosphatidylethanolamine (ditetradecanoyl, n-C14:0) [periplasm]
   Genes: WP_067598310.1 or WP_083984627.1

59. Phosphatidylethanolamine transport via ABC system (n-C14:1, periplasm) (PE141abcpp)
   ATP [cytosol] + H2O [cytosol] + Phosphatidylethanolamine (ditetradec-7-enoyl, n-C14:1) [cytosol] => ADP [cytosol] + H+ [cytosol] + Phosphate [cytosol] + Phosphatidylethanolamine (ditetradec-7-enoyl, n-C14:1) [periplasm]
   Genes: WP_067598310.1 or WP_083984627.1

60. Phosphatidylethanolamine transport via ABC system (n-C16:0, periplasm) (PE160abcpp)
   ATP [cytosol] + H2O [cytosol] + Phosphatidylethanolamine (dihexadecanoyl, n-C16:0) [cytosol] => ADP [cytosol] + H+ [cytosol] + Phosphate [cytosol] + Phosphatidylethanolamine (dihexadecanoyl, n-C16:0) [periplasm]
   Genes: WP_067598310.1 or WP_083984627.1

61. Phosphatidylethanolamine transport via ABC system (n-C16:1, periplasm) (PE161abcpp)
   ATP [cytosol] + H2O [cytosol] + Phosphatidylethanolamine (dihexadec-9enoyl, n-C16:1) [cytosol] => ADP [cytosol] + H+ [cytosol] + Phosphate [cytosol] + Phosphatidylethanolamine (dihexadec-9enoyl, n-C16:1) [periplasm]
   Genes: WP_067598310.1 or WP_083984627.1

62. Phosphatidylethanolamine transport via ABC system (n-C18:0, periplasm) (PE180abcpp)
   ATP [cytosol] + H2O [cytosol] + Phosphatidylethanolamine (dioctadecanoyl, n-C18:0) [cytosol] => ADP [cytosol] + H+ [cytosol] + Phosphate [cytosol] + Phosphatidylethanolamine (dioctadecanoyl, n-C18:0) [periplasm]
   Genes: WP_067598310.1 or WP_083984627.1

63. Phosphatidylethanolamine transport via ABC system (n-C18:1, periplasm) (PE181abcpp)
   ATP [cytosol] + H2O [cytosol] + Phosphatidylethanolamine (dioctadec-11-enoyl, n-C18:1) [cytosol] => ADP [cytosol] + H+ [cytosol] + Phosphate [cytosol] + Phosphatidylethanolamine (dioctadec-11-enoyl, n-C18:1) [periplasm]
   Genes: WP_067598310.1 or WP_083984627.1

64. Phosphatidylglycerol transport via ABC system (n-C12:0, periplasm) (PG120abcpp)
   ATP [cytosol] + H2O [cytosol] + Phosphatidylglycerol (didodecanoyl, n-C12:0) [cytosol] => ADP [cytosol] + H+ [cytosol] + Phosphate [cytosol] + Phosphatidylglycerol (didodecanoyl, n-C12:0) [periplasm]
   Genes: WP_067598310.1 or WP_083984627.1

65. Phosphatidylglycerol transport via ABC system (n-C14:0, periplasm) (PG140abcpp)
   ATP [cytosol] + H2O [cytosol] + Phosphatidylglycerol (ditetradecanoyl, n-C14:0) [cytosol] => ADP [cytosol] + H+ [cytosol] + Phosphate [cytosol] + Phosphatidylglycerol (ditetradecanoyl, n-C14:0) [periplasm]
   Genes: WP_067598310.1 or WP_083984627.1

66. Phosphatidylglycerol transport via ABC system (n-C14:1, periplasm) (PG141abcpp)
   ATP [cytosol] + H2O [cytosol] + Phosphatidylglycerol (ditetradec-7-enoyl, n-C14:1) [cytosol] => ADP [cytosol] + H+ [cytosol] + Phosphate [cytosol] + Phosphatidylglycerol (ditetradec-7-enoyl, n-C14:1) [periplasm]
   Genes: WP_067598310.1 or WP_083984627.1

67. Phosphatidylglycerol transport via ABC system (n-C16:0, periplasm) (PG160abcpp)
   ATP [cytosol] + H2O [cytosol] + Phosphatidylglycerol (dihexadecanoyl, n-C16:0) [cytosol] => ADP [cytosol] + H+ [cytosol] + Phosphate [cytosol] + Phosphatidylglycerol (dihexadecanoyl, n-C16:0) [periplasm]
   Genes: WP_067598310.1 or WP_083984627.1

68. Phosphatidylglycerol transport via ABC system (n-C16:1, periplasm) (PG161abcpp)
   ATP [cytosol] + H2O [cytosol] + Phosphatidylglycerol (dihexadec-9-enoyl, n-C16:1) [cytosol] => ADP [cytosol] + H+ [cytosol] + Phosphate [cytosol] + Phosphatidylglycerol (dihexadec-9-enoyl, n-C16:1) [periplasm]
   Genes: WP_067598310.1 or WP_083984627.1

69. Phosphatidylglycerol transport via ABC system (n-C18:0, periplasm) (PG180abcpp)
   ATP [cytosol] + H2O [cytosol] + Phosphatidylglycerol (dioctadecanoyl, n-C18:0) [cytosol] => ADP [cytosol] + H+ [cytosol] + Phosphate [cytosol] + Phosphatidylglycerol (dioctadecanoyl, n-C18:0) [periplasm]
   Genes: WP_067598310.1 or WP_083984627.1

70. Phosphatidylglycerol transport via ABC system (n-C18:1, periplasm) (PG181abcpp)
   ATP [cytosol] + H2O [cytosol] + Phosphatidylglycerol (dioctadec-11-enoyl, n-C18:1) [cytosol] => ADP [cytosol] + H+ [cytosol] + Phosphate [cytosol] + Phosphatidylglycerol (dioctadec-11-enoyl, n-C18:1) [periplasm]
   Genes: WP_067598310.1 or WP_083984627.1

71. Phosphatidylglycerophosphate transport via ABC system (n-C12:0, periplasm) (PGP120abcpp)
   ATP [cytosol] + H2O [cytosol] + Phosphatidylglycerophosphate (didodecanoyl, n-C12:0) [cytosol] => ADP [cytosol] + H+ [cytosol] + Phosphate [cytosol] + Phosphatidylglycerophosphate (didodecanoyl, n-C12:0) [periplasm]
   Genes: WP_067598310.1 or WP_083984627.1

72. Phosphatidylglycerophosphate transport via ABC system (n-C14:0, periplasm) (PGP140abcpp)
   ATP [cytosol] + H2O [cytosol] + Phosphatidylglycerophosphate (ditetradecanoyl, n-C14:0) [cytosol] => ADP [cytosol] + H+ [cytosol] + Phosphate [cytosol] + Phosphatidylglycerophosphate (ditetradecanoyl, n-C14:0) [periplasm]
   Genes: WP_067598310.1 or WP_083984627.1

73. Phosphatidylglycerophosphate transport via ABC system (n-C14:1, periplasm) (PGP141abcpp)
   ATP [cytosol] + H2O [cytosol] + Phosphatidylglycerophosphate (ditetradec-7-enoyl, n-C14:1) [cytosol] => ADP [cytosol] + H+ [cytosol] + Phosphate [cytosol] + Phosphatidylglycerophosphate (ditetradec-7-enoyl, n-C14:1) [periplasm]
   Genes: WP_067598310.1 or WP_083984627.1

74. Phosphatidylglycerophosphate transport via ABC system (n-C16:0, periplasm) (PGP160abcpp)
   ATP [cytosol] + H2O [cytosol] + Phosphatidylglycerophosphate (dihexadecanoyl, n-C16:0) [cytosol] => ADP [cytosol] + H+ [cytosol] + Phosphate [cytosol] + Phosphatidylglycerophosphate (dihexadecanoyl, n-C16:0) [periplasm]
   Genes: WP_067598310.1 or WP_083984627.1

75. Phosphatidylglycerophosphate transport via ABC system (n-C16:1, periplasm) (PGP161abcpp)
   ATP [cytosol] + H2O [cytosol] + Phosphatidylglycerophosphate (dihexadec-9-enoyl, n-C16:1) [cytosol] => ADP [cytosol] + H+ [cytosol] + Phosphate [cytosol] + Phosphatidylglycerophosphate (dihexadec-9-enoyl, n-C16:1) [periplasm]
   Genes: WP_067598310.1 or WP_083984627.1

76. Phosphatidylglycerophosphate transport via ABC system (n-C18:0, periplasm) (PGP180abcpp)
   ATP [cytosol] + H2O [cytosol] + Phosphatidylglycerophosphate (dioctadecanoyl, n-C18:0) [cytosol] => ADP [cytosol] + H+ [cytosol] + Phosphate [cytosol] + Phosphatidylglycerophosphate (dioctadecanoyl, n-C18:0) [periplasm]
   Genes: WP_067598310.1 or WP_083984627.1

77. Phosphatidylglycerophosphate transport via ABC system (n-C18:1, periplasm) (PGP181abcpp)
   ATP [cytosol] + H2O [cytosol] + Phosphatidylglycerophosphate (dioctadec-11-enoyl, n-C18:1) [cytosol] => ADP [cytosol] + H+ [cytosol] + Phosphate [cytosol] + Phosphatidylglycerophosphate (dioctadec-11-enoyl, n-C18:1) [periplasm]
   Genes: WP_067598310.1 or WP_083984627.1

78. Inorganic diphosphatase (one proton translocation) (periplasm) (PPA_1pp), EC 3.6.1.1
   H2O [cytosol] + Diphosphate [cytosol] => 2 Phosphate [cytosol] + H+ [periplasm]
   Genes: WP_067600873.1

79. H+/Propionate symporter (periplasm) (PPAt2pp)
   H+ [periplasm] + Propionate (n-C3:0) [periplasm] => H+ [cytosol] + Propionate (n-C3:0) [cytosol]
   Genes: WP_067598382.1

80. Na+/Propionate symporter (periplasm) (PPAt4pp)
   Sodium [periplasm] + Propionate (n-C3:0) [periplasm] => Sodium [cytosol] + Propionate (n-C3:0) [cytosol]
   Genes: WP_067598382.1 or WP_067598452.1

81. L-Prolinylglycine (Pro-Gly) transport via ABC system (periplasm) (PROGLYabcpp)
   ATP [cytosol] + H2O [cytosol] + L-Prolinylglycine [periplasm] => ADP [cytosol] + H+ [cytosol] + Phosphate [cytosol] + L-Prolinylglycine [cytosol]

82. L-proline reversible transport via proton symport (periplasm) (PROt2rpp)
   H+ [periplasm] + L-Proline [periplasm] <=> H+ [cytosol] + L-Proline [cytosol]
   Genes: WP_067599703.1

83. Na+/Proline-L symporter (periplasm) (PROt4pp)
   Sodium [periplasm] + L-Proline [periplasm] => Sodium [cytosol] + L-Proline [cytosol]
   Genes: WP_067598452.1

84. Pyruvate reversible transport via proton symport (periplasm) (PYRt2rpp)
   H+ [periplasm] + Pyruvate [periplasm] <=> H+ [cytosol] + Pyruvate [cytosol]
   Genes: WP_067598382.1

85. Pyruvate transport via sodium symport (PYRt4pp)
   Sodium [periplasm] + Pyruvate [periplasm] => Sodium [cytosol] + Pyruvate [cytosol]
   Genes: WP_067598382.1

86. Taurine transport via ABC system (periplasm) (TAURabcpp), EC 3.6.3.36
   ATP [cytosol] + H2O [cytosol] + Taurine [periplasm] => ADP [cytosol] + H+ [cytosol] + Phosphate [cytosol] + Taurine [cytosol]

87. D-carnitine outward transport (H+ antiport) (CRNDt2rpp)
   D-Carnitine [periplasm] + H+ [periplasm] <=> D-Carnitine [cytosol] + H+ [cytosol]
   Genes: WP_067599703.1

88. L-carnitine/D-carnitine antiporter (periplasm) (CRNt8pp)
   D-Carnitine [cytosol] + L-Carnitine [periplasm] => L-Carnitine [cytosol] + D-Carnitine [periplasm]

89. D-arabinose transport via proton symport (periplasm) (DARBt2rpp)
   H+ [periplasm] + D Arabinose [periplasm] => H+ [cytosol] + D Arabinose [cytosol]

90. D-arabinose transport via proton antiport (periplasm) (DARBt3ipp)
   H+ [periplasm] + D Arabinose [cytosol] => H+ [cytosol] + D Arabinose [periplasm]
   Genes: WP_067597880.1

91. Indole transport via proton symport, irreversible (periplasm) (INDOLEt2pp)
   H+ [cytosol] + Indole [cytosol] => H+ [periplasm] + Indole [periplasm]
   Genes: WP_067598166.1

92. Indole transport via proton symport, reversible (periplasm) (INDOLEt2rpp)
   H+ [periplasm] + Indole [periplasm] <=> H+ [cytosol] + Indole [cytosol]

93. L-threonine efflux transport via proton antiport (periplasm) (THRt2pp)
   L-Threonine [cytosol] + H+ [periplasm] => H+ [cytosol] + L-Threonine [periplasm]
   Genes: WP_067601567.1

94. L-threonine reversible transport via proton symport (periplasm) (THRt2rpp)
   H+ [periplasm] + L-Threonine [periplasm] <=> H+ [cytosol] + L-Threonine [cytosol]